Lipoprotein biosynthesis (signal peptide cleavage) in Phreatobacter cathodiphilus

Class: Protein modification. Proteins placed by automatic annotation (unreviewed entries).

Other members. Genes: lspA (C6569_18590, A0A2S0NFE7)
